MapMan bin: Protein translocation > chloroplast > inner envelope TIC translocation system > TOC-TIC interconnecting protein (Tic236)
Species: Olea europaea
Database: MapMan bin assignment (PLAZA 5.0)
Identifier: 23.1.3.7
Parent bin: Protein translocation > chloroplast > inner envelope TIC translocation system

Genes assigned to this bin (1):
- Oeu019417.3
